Pathway: Two-component system - Ktedonobacteria bacterium brp13
KEGG pathway kbb02020
Organism: Ktedonobacteria bacterium brp13 (Prokaryotes > Bacteria > Chloroflexota > unclassified Ktedonobacteria)
The steps and any description are KEGG's general ones. This genome's genes are matched to them by orthology.
Class: Environmental Information Processing > Signal transduction

## Interactions and regulation (reference wiring, genes placed by orthology)
* Key: -> activation, -| inhibition, => induced expression, =| repressed expression, --- binding, -+- dissociation, ..> indirect effect, -/- lost interaction, ... state change.
* Orthophosphate is linked to ccbrp13_44240 [phoR] (relation type not given)
* ccbrp13_44240 [phoR] -> ccbrp13_36270 [phoB]/ccbrp13_69500 [phoB]; phoP_2 group (phoP_2, ccbrp13_15970 [phoB1], ccbrp13_41360 [phoB1], ccbrp13_54650 [phoB1], ccbrp13_61140 [phoB1]) (phosphorylation)
* Potassium cation -> ccbrp13_19020 [kdpD]/ccbrp13_67190 [kdpD]
* ccbrp13_19020 [kdpD]/ccbrp13_67190 [kdpD] -> kdpE group (kdpE, ccbrp13_06090 [kdpE], ccbrp13_11030 [kdpE], ccbrp13_19010 [kdpE], ccbrp13_48780 [kdpE], ccbrp13_59270 [kdpE], ccbrp13_69140 [kdpE], ccbrp13_69150 [kdpE]) (phosphorylation)
* kdpE group => kdpA_1/kdpA_2/kdpA_3; kdpB; kdpC_1/kdpC_2/kdpC_3
* Bacitracin/Ramoplanin A2/Vancomycin is linked to ccbrp13_10320 [liaS] (relation type not given)
* ccbrp13_10320 [liaS] -> ccbrp13_10310 [liaR] (phosphorylation)
* ccbrp13_10310 [liaR] => ccbrp13_10320 [liaS]; ccbrp13_10310 [liaR]
* ccbrp13_63920 [desK] -> ccbrp13_32170 [desR]/ccbrp13_63930 [desR] (phosphorylation)
* ccbrp13_40120 [resD] => ctaA
* ydfH group (ydfH, ccbrp13_10810 [ydfH], ccbrp13_17150 [ydfH], ccbrp13_17460 [ydfH], ccbrp13_33040 [ydfH], ccbrp13_63280 [ydfH]) -> ydfI_1 group (ydfI_1, ydfI_2, ydfI_3, ccbrp13_00650 [ydfI], ccbrp13_10800 [ydfI], ccbrp13_12900 [ydfI], ccbrp13_17140 [ydfI], ccbrp13_17450 [ydfI], ccbrp13_33050 [ydfI]) (phosphorylation)
* ccbrp13_49650 [pilJ]/ccbrp13_52890 [pilJ]/ccbrp13_59330 [pilJ] -> pilG_1/pilG_2; ccbrp13_59310 [pilH] (phosphorylation)
* ccbrp13_44260 [cheW]/ccbrp13_59320 [cheW] -> cheY-1/ccbrp13_19490 [cheY] (phosphorylation)

## Genes
* ccbrp13_44240: hypothetical protein [K07636; EC 2.7.13.3]
* ccbrp13_36270: response regulator [K07657]
* ccbrp13_69500: response regulator [K07657]
* ccbrp13_15970: DNA-binding response regulator [K07658]
* ccbrp13_41360: DNA-binding response regulator [K07658]
* phoP_2 (ccbrp13_42440): DNA-binding response regulator [K07658]
* ccbrp13_54650: response regulator [K07658]
* ccbrp13_61140: response regulator transcription factor [K07658]
* ccbrp13_42390: phosphate ABC transporter substrate-binding protein [K02040]
* ccbrp13_51060: phosphate-binding protein [K02040]
* ccbrp13_67890: phosphate-binding protein [K02040]
* degP (ccbrp13_06810): peptidase [K04771; EC 3.4.21.107]
* ccbrp13_04040: 5-hydroxyisourate hydrolase [K07127; EC 3.5.2.17]
* ccbrp13_37980: FliA/WhiG family RNA polymerase sigma factor [K02405]
* ccbrp13_19020: hypothetical protein [K07646; EC 2.7.13.3]
* ccbrp13_67190: sensor histidine kinase KdpD [K07646; EC 2.7.13.3]
* ccbrp13_06090: DNA-binding response regulator [K07667]
* ccbrp13_11030: DNA-binding response regulator [K07667]
* ccbrp13_19010: DNA-binding response regulator [K07667]
* kdpE (ccbrp13_21010): DNA-binding response regulator [K07667]
* ccbrp13_48780: DNA-binding response regulator [K07667]
* ccbrp13_59270: DNA-binding response regulator [K07667]
* ccbrp13_69140: response regulator [K07667]
* ccbrp13_69150: DNA-binding response regulator [K07667]
* kdpA_1 (ccbrp13_63190): potassium-transporting ATPase potassium-binding subunit [K01546]
* kdpA_2 (ccbrp13_67160): potassium-transporting ATPase potassium-binding subunit [K01546]
* kdpA_3 (ccbrp13_67220): potassium-transporting ATPase potassium-binding subunit [K01546]
* kdpB (ccbrp13_67170): potassium-transporting ATPase ATP-binding subunit [K01547; EC 7.2.2.6]
* kdpC_1 (ccbrp13_63200): potassium-transporting ATPase KdpC subunit [K01548]
* kdpC_2 (ccbrp13_67180): potassium-transporting ATPase KdpC subunit [K01548]
* kdpC_3 (ccbrp13_67210): potassium-transporting ATPase KdpC subunit [K01548]
* ccbrp13_40120: DNA-binding response regulator [K07775]
* ctaA (ccbrp13_08710): heme A synthase [K02259; EC 1.17.99.9]
* ccbrp13_67960: DNA-binding response regulator [K07668]
* ccbrp13_49100: DNA-binding response regulator [K07669]
* ccbrp13_38350: chromosomal replication initiator protein DnaA [K02313]
* ccbrp13_51470: chromosomal replication initiator protein DnaA [K02313]
* ccbrp13_26410: hypothetical protein [K11521]
* ccbrp13_23260: response regulator transcription factor [K11329]
* ccbrp13_00390: DUF2156 domain-containing protein [K14205; EC 2.3.2.3]
* ccbrp13_17180: DUF2156 domain-containing protein [K14205; EC 2.3.2.3]
* ccbrp13_52540: DUF2156 domain-containing protein [K14205; EC 2.3.2.3]
* vanB (ccbrp13_15920): D-alanine--(R)-lactate ligase VanI [K15739; EC 6.1.2.1]
* vanH (ccbrp13_15930): lactate dehydrogenase [K18347; EC 1.1.1.-]
* ccbrp13_15940: M15 family metallopeptidase [K08641; EC 3.4.13.22]
* ccbrp13_67150: response regulator [K19610]
* ccbrp13_36070: malyl-CoA lyase [K01644; EC 4.1.3.34]
* malS (ccbrp13_04200): putative NAD-dependent malic enzyme 3 [K00027; EC 1.1.1.38]
* ccbrp13_26370: oxalate:formate antiporter [K08177]
* ccbrp13_57240: MFS transporter [K08177]
* ccbrp13_68930: histidine kinase [K07675; EC 2.7.13.3]
* csrA_1 (ccbrp13_20190): carbon storage regulator [K03563]
* ccbrp13_37950: carbon storage regulator [K03563]
* csrA_2 (ccbrp13_61040): carbon storage regulator [K03563]
* ccbrp13_63920: two-component sensor histidine kinase [K07778; EC 2.7.13.3]
* ccbrp13_32170: response regulator transcription factor [K07693]
* ccbrp13_63930: DNA-binding response regulator [K07693]
* ccbrp13_10320: sensor histidine kinase [K11617; EC 2.7.13.3]
* ccbrp13_10310: DNA-binding response regulator [K11618]
* ccbrp13_55800: DNA-binding response regulator [K07695]
* ccbrp13_10810: histidine kinase [K11623; EC 2.7.13.3]
* ydfH (ccbrp13_12890): sensor histidine kinase YdfH [K11623; EC 2.7.13.3]
* ccbrp13_17150: sensor histidine kinase [K11623; EC 2.7.13.3]
* ccbrp13_17460: histidine kinase [K11623; EC 2.7.13.3]
* ccbrp13_33040: histidine kinase [K11623; EC 2.7.13.3]
* ccbrp13_63280: histidine kinase [K11623; EC 2.7.13.3]
* ccbrp13_00650: DNA-binding response regulator [K11624]
* ydfI_1 (ccbrp13_00850): transcriptional regulatory protein YdfI [K11624]
* ccbrp13_10800: DNA-binding response regulator [K11624]
* ccbrp13_12900: DNA-binding response regulator [K11624]
* ydfI_2 (ccbrp13_13310): transcriptional regulatory protein YdfI [K11624]
* ccbrp13_17140: DNA-binding response regulator [K11624]
* ccbrp13_17450: DNA-binding response regulator [K11624]
* ccbrp13_33050: DNA-binding response regulator [K11624]
* ydfI_3 (ccbrp13_63290): transcriptional regulatory protein YdfI [K11624]
* ccbrp13_09970: glutamine synthetase [K01915; EC 6.3.1.2]
* ccbrp13_50750: glutamine synthetase [K01915; EC 6.3.1.2]
* ccbrp13_68160: glutamine synthetase [K01915; EC 6.3.1.2]
* ccbrp13_39760: acetyl-CoA acetyltransferase [K00626; EC 2.3.1.9]
* rpoN (ccbrp13_26140): RNA polymerase sigma-54 factor [K03092]
* ccbrp13_18250: hydrogenase small subunit [K06282; EC 1.12.99.6]
* ccbrp13_18240: hydrogenase [K06281; EC 1.12.99.6]
* ccbrp13_44260: chemotaxis protein CheW [K03408]
* ccbrp13_59320: chemotaxis protein CheW [K03408]
* ccbrp13_19490: hypothetical protein [K03413]
* cheY-1 (ccbrp13_27750): response regulator [K03413]
* ccbrp13_49650: methyl-accepting chemotaxis protein [K02660]
* ccbrp13_52890: GAF domain-containing protein [K02660]
* ccbrp13_59330: HAMP domain-containing protein [K02660]
* pilG_1 (ccbrp13_44250): response regulator [K02657]
* pilG_2 (ccbrp13_59300): response regulator [K02657]
* ccbrp13_59310: response regulator [K02658]
* ccbrp13_50040: response regulator [K11443]
* ccbrp13_26260: cyclic nucleotide-binding domain-containing protein [K10914]
* ccbrp13_34850: transcriptional regulator [K10914]
* cydA_1 (ccbrp13_09530): cytochrome ubiquinol oxidase subunit I [K00425; EC 7.1.1.7]
* ccbrp13_28500: cytochrome ubiquinol oxidase subunit I [K00425; EC 7.1.1.7]
* cydA_2 (ccbrp13_36780): cytochrome bd ubiquinol oxidase subunit 1 [K00425; EC 7.1.1.7]
* ccbrp13_43300: cytochrome ubiquinol oxidase subunit I [K00425; EC 7.1.1.7]
* cydB_1 (ccbrp13_09520): cytochrome c oxidase assembly protein [K00426; EC 7.1.1.7]
* ccbrp13_28490: cytochrome D ubiquinol oxidase subunit II [K00426; EC 7.1.1.7]
* ccbrp13_36770: cytochrome c oxidase assembly protein [K00426; EC 7.1.1.7]
* cydB_2 (ccbrp13_43310): cytochrome c oxidase assembly protein [K00426; EC 7.1.1.7]
* ccbrp13_02760: hypothetical protein [K01179; EC 3.2.1.4]
* ccbrp13_25920: Glyco_hydro_1 and CBM_2 domain-containing protein [K01179; EC 3.2.1.4]
* ccbrp13_27130: glycoside hydrolase family 5 [K01179; EC 3.2.1.4]
* ccbrp13_36010: glycoside hydrolase family 5 protein [K01179; EC 3.2.1.4]
* ccbrp13_68080: Cellulase and CBM_3 domain-containing protein [K01179; EC 3.2.1.4]
* ccbrp13_02930: glucanase [K19668; EC 3.2.1.91]
